Haecon_GEMv07 (haecon-GEM): Carnitine shuttle (endoplasmic reticular)
Organism: Haemonchus contortus
131 reactions and 5 genes.

- CoA + O-acetylcarnitine ⇌ acetyl-CoA + L-carnitine in the endoplasmic reticulum. Acetyl-CoA:carnitine O-acetyltransferase, encoded by V3C99_012483. PMID 14598172, 2351134, 6361812, 8132483.
- L-carnitine [cytosol] + O-acetylcarnitine [endoplasmic reticulum] ⇌ L-carnitine [endoplasmic reticulum] + O-acetylcarnitine [cytosol]. MAR02778, encoded by V3C99_005356. PMID 14598172, 18406340, 6361812, 8132483, 1735445, 1988962, 2351134, 2355017, 7892212.
- L-carnitine [cytosol] + malonyl-carnitine [endoplasmic reticulum] ⇌ L-carnitine [endoplasmic reticulum] + malonyl-carnitine [cytosol]. MAR02783, encoded by V3C99_009636 or V3C99_014207. PMID 14598172, 18406340, 6361812, 8132483, 1735445, 1988962, 2351134, 2355017, 7892212.
- CoA + malonyl-carnitine ⇌ L-carnitine + malonyl-CoA in the endoplasmic reticulum. palmitoyl-CoA:L-carnitine O-palmitoyltransferase, encoded by V3C99_012483. PMID 1735445, 1988962, 2355017, 6361812, 7892212.
- dodecanoylcarnitine [endoplasmic reticulum] + L-carnitine [cytosol] ⇌ dodecanoylcarnitine [cytosol] + L-carnitine [endoplasmic reticulum]. MAR02787, encoded by V3C99_005356.
- CoA + dodecanoylcarnitine ⇌ lauroyl-CoA + L-carnitine in the endoplasmic reticulum. MAR02788, encoded by V3C99_012483.
- L-carnitine [cytosol] + tridecanoylcarnitine [endoplasmic reticulum] ⇌ L-carnitine [endoplasmic reticulum] + tridecanoylcarnitine [cytosol]. MAR02789, encoded by V3C99_005356.
- CoA + tridecanoylcarnitine ⇌ L-carnitine + tridecanoyl-CoA in the endoplasmic reticulum. MAR02790, encoded by V3C99_012483.
- L-carnitine [cytosol] + tetradecanoylcarnitine [endoplasmic reticulum] ⇌ L-carnitine [endoplasmic reticulum] + tetradecanoylcarnitine [cytosol]. MAR02791, encoded by V3C99_005356.
- CoA + tetradecanoylcarnitine ⇌ L-carnitine + myristoyl-CoA in the endoplasmic reticulum. MAR02792, encoded by V3C99_012483.
- L-carnitine [cytosol] + tetradecenoylcarnitine(5) [endoplasmic reticulum] ⇌ L-carnitine [endoplasmic reticulum] + tetradecenoylcarnitine(5) [cytosol]. MAR02793, encoded by V3C99_005356.
- (9E)-tetradecenoyl-CoA + L-carnitine ⇌ CoA + tetradecenoylcarnitine(5) in the endoplasmic reticulum. MAR02794, encoded by V3C99_012483.
- L-carnitine [cytosol] + tetradecenoylcarnitine(7) [endoplasmic reticulum] ⇌ L-carnitine [endoplasmic reticulum] + tetradecenoylcarnitine(7) [cytosol]. MAR02795, encoded by V3C99_005356.
- (7Z)-tetradecenoyl-CoA + L-carnitine ⇌ CoA + tetradecenoylcarnitine(7) in the endoplasmic reticulum. MAR02796, encoded by V3C99_012483.
- L-carnitine [cytosol] + tetradecenoylcarnitine(9) [endoplasmic reticulum] ⇌ L-carnitine [endoplasmic reticulum] + tetradecenoylcarnitine(9) [cytosol]. MAR02797, encoded by V3C99_005356.
- 5-tetradecenoyl-CoA + L-carnitine ⇌ CoA + tetradecenoylcarnitine(9) in the endoplasmic reticulum. MAR02798, encoded by V3C99_012483.
- L-carnitine [cytosol] + pentadecanoylcarnitine [endoplasmic reticulum] ⇌ L-carnitine [endoplasmic reticulum] + pentadecanoylcarnitine [cytosol]. MAR02799, encoded by V3C99_005356.
- CoA + pentadecanoylcarnitine ⇌ L-carnitine + pentadecanoyl-CoA in the endoplasmic reticulum. MAR02800, encoded by V3C99_012483.
- L-carnitine [cytosol] + L-palmitoylcarnitine [endoplasmic reticulum] ⇌ L-carnitine [endoplasmic reticulum] + L-palmitoylcarnitine [cytosol]. MAR02801, encoded by V3C99_005356. PMID 14598172, 18406340, 6361812, 8132483, 1735445, 1988962, 2351134, 2355017, 7892212, 9399886.
- CoA + L-palmitoylcarnitine ⇌ L-carnitine + palmitoyl-CoA in the endoplasmic reticulum. palmitoyl-CoA:L-carnitine O-palmitoyltransferase, encoded by V3C99_012483. PMID 1735445, 1988962, 2355017, 6361812, 7892212, 7711730.
- hexadecenoylcarnitine(9) [endoplasmic reticulum] + L-carnitine [cytosol] ⇌ hexadecenoylcarnitine(9) [cytosol] + L-carnitine [endoplasmic reticulum]. MAR02805, encoded by V3C99_005356.
- 7-hexadecenoyl-CoA + L-carnitine ⇌ CoA + hexadecenoylcarnitine(9) in the endoplasmic reticulum. MAR02806, encoded by V3C99_012483.
- L-carnitine [cytosol] + palmitoleoyl-carnitine [endoplasmic reticulum] ⇌ L-carnitine [endoplasmic reticulum] + palmitoleoyl-carnitine [cytosol]. MAR02807, encoded by V3C99_005356. PMID 14598172, 18406340, 6361812, 8132483, 1735445, 1988962, 2351134, 2355017, 7892212.
- CoA + palmitoleoyl-carnitine ⇌ L-carnitine + palmitoleoyl-CoA in the endoplasmic reticulum. palmitoyl-CoA:L-carnitine O-palmitoyltransferase, encoded by V3C99_012483. PMID 1735445, 1988962, 2355017, 6361812, 7892212.
- heptadecanoylcarnitine [endoplasmic reticulum] + L-carnitine [cytosol] ⇌ heptadecanoylcarnitine [cytosol] + L-carnitine [endoplasmic reticulum]. MAR02811, encoded by V3C99_005356.
- CoA + heptadecanoylcarnitine ⇌ heptadecanoyl-CoA + L-carnitine in the endoplasmic reticulum. MAR02812, encoded by V3C99_012483.
- heptadecenoylcarnitine(7) [endoplasmic reticulum] + L-carnitine [cytosol] ⇌ heptadecenoylcarnitine(7) [cytosol] + L-carnitine [endoplasmic reticulum]. MAR02813, encoded by V3C99_005356.
- (10Z)-heptadecenoyl-CoA + L-carnitine ⇌ CoA + heptadecenoylcarnitine(7) in the endoplasmic reticulum. MAR02814, encoded by V3C99_012483.
- heptadecenoylcarnitine(8) [endoplasmic reticulum] + L-carnitine [cytosol] ⇌ heptadecenoylcarnitine(8) [cytosol] + L-carnitine [endoplasmic reticulum]. MAR02815, encoded by V3C99_005356.
- 9-heptadecenoyl-CoA + L-carnitine ⇌ CoA + heptadecenoylcarnitine(8) in the endoplasmic reticulum. MAR02816, encoded by V3C99_012483.
- L-carnitine [cytosol] + stearoylcarnitine [endoplasmic reticulum] ⇌ L-carnitine [endoplasmic reticulum] + stearoylcarnitine [cytosol]. MAR02817, encoded by V3C99_005356.
- CoA + stearoylcarnitine ⇌ L-carnitine + stearoyl-CoA in the endoplasmic reticulum. MAR02819, encoded by V3C99_012483.
- L-carnitine [cytosol] + octadecenoylcarnitine(5) [endoplasmic reticulum] ⇌ L-carnitine [endoplasmic reticulum] + octadecenoylcarnitine(5) [cytosol]. MAR02821, encoded by V3C99_005356.
- (13Z)-octadecenoyl-CoA + L-carnitine ⇌ CoA + octadecenoylcarnitine(5) in the endoplasmic reticulum. MAR02822, encoded by V3C99_012483.
- L-carnitine [cytosol] + octadecenoylcarnitine(7) [endoplasmic reticulum] ⇌ L-carnitine [endoplasmic reticulum] + octadecenoylcarnitine(7) [cytosol]. MAR02823, encoded by V3C99_005356.
- CoA + octadecenoylcarnitine(7) ⇌ cis-vaccenoyl-CoA + L-carnitine in the endoplasmic reticulum. MAR02824, encoded by V3C99_012483.
- L-carnitine [endoplasmic reticulum] + L-oleoylcarnitine [cytosol] → L-carnitine [cytosol] + L-oleoylcarnitine [endoplasmic reticulum]. MAR02825, encoded by V3C99_005356. PMID 14598172, 18406340, 6361812, 8132483, 1735445, 1988962, 2351134, 2355017, 7892212.
- L-carnitine [cytosol] + octadecenoylcarnitine(11) [endoplasmic reticulum] ⇌ L-carnitine [endoplasmic reticulum] + octadecenoylcarnitine(11) [cytosol]. MAR02831, encoded by V3C99_005356.
- CoA + L-oleoylcarnitine ⇌ L-carnitine + oleoyl-CoA in the endoplasmic reticulum. MAR02827, encoded by V3C99_012483. PMID 1735445, 1988962, 2355017, 6361812, 7892212.
- (9E)-octadecenoylcarnitine [cytosol] + L-carnitine [endoplasmic reticulum] → (9E)-octadecenoylcarnitine [endoplasmic reticulum] + L-carnitine [cytosol]. MAR02829, encoded by V3C99_005356.
- (9E)-octadecenoylcarnitine + CoA → (9E)-octadecenoyl-CoA + L-carnitine in the endoplasmic reticulum. MAR02830, encoded by V3C99_012483.
- (7Z)-octadecenoyl-CoA + L-carnitine ⇌ CoA + octadecenoylcarnitine(11) in the endoplasmic reticulum. MAR02832, encoded by V3C99_012483.
- (6Z,9Z)-octadecadienoylcarnitine [cytosol] + L-carnitine [endoplasmic reticulum] → (6Z,9Z)-octadecadienoylcarnitine [endoplasmic reticulum] + L-carnitine [cytosol]. MAR02833, encoded by V3C99_005356.
- (6Z,9Z)-octadecadienoylcarnitine + CoA → (6Z,9Z)-octadecadienoyl-CoA + L-carnitine in the endoplasmic reticulum. MAR02834, encoded by V3C99_012483.
- L-carnitine [cytosol] + nonadecanoylcarnitine [endoplasmic reticulum] ⇌ L-carnitine [endoplasmic reticulum] + nonadecanoylcarnitine [cytosol]. MAR02835, encoded by V3C99_005356.
- CoA + nonadecanoylcarnitine ⇌ L-carnitine + nonadecanoyl-CoA in the endoplasmic reticulum. MAR02836, encoded by V3C99_012483.
- eicosanoylcarnitine [endoplasmic reticulum] + L-carnitine [cytosol] ⇌ eicosanoylcarnitine [cytosol] + L-carnitine [endoplasmic reticulum]. MAR02837, encoded by V3C99_005356.
- CoA + eicosanoylcarnitine ⇌ eicosanoyl-CoA + L-carnitine in the endoplasmic reticulum. MAR02838, encoded by V3C99_012483.
- eicosenoylcarnitine(9) [endoplasmic reticulum] + L-carnitine [cytosol] ⇌ eicosenoylcarnitine(9) [cytosol] + L-carnitine [endoplasmic reticulum]. MAR02839, encoded by V3C99_005356.
- (11Z)-eicosenoyl-CoA + L-carnitine ⇌ CoA + eicosenoylcarnitine(9) in the endoplasmic reticulum. MAR02840, encoded by V3C99_012483.
- eicosenoylcarnitine(11) [endoplasmic reticulum] + L-carnitine [cytosol] ⇌ eicosenoylcarnitine(11) [cytosol] + L-carnitine [endoplasmic reticulum]. MAR02841, encoded by V3C99_005356.
- 9-eicosenoyl-CoA + L-carnitine ⇌ CoA + eicosenoylcarnitine(11) in the endoplasmic reticulum. MAR02842, encoded by V3C99_012483.
- eicosenoylcarnitine(7) [endoplasmic reticulum] + L-carnitine [cytosol] ⇌ eicosenoylcarnitine(7) [cytosol] + L-carnitine [endoplasmic reticulum]. MAR02843, encoded by V3C99_005356.
- (13Z)-eicosenoyl-CoA + L-carnitine ⇌ CoA + eicosenoylcarnitine(7) in the endoplasmic reticulum. MAR02844, encoded by V3C99_012483.
- (8Z,11Z)-eicosadienoylcarnitine [cytosol] + L-carnitine [endoplasmic reticulum] ⇌ (8Z,11Z)-eicosadienoylcarnitine [endoplasmic reticulum] + L-carnitine [cytosol]. MAR02845, encoded by V3C99_005356.
- (8Z,11Z)-eicosadienoyl-CoA + L-carnitine ⇌ (8Z,11Z)-eicosadienoylcarnitine + CoA in the endoplasmic reticulum. MAR02846, encoded by V3C99_012483.
- (5Z,8Z,11Z)-eicosatrienoylcarnitine [cytosol] + L-carnitine [endoplasmic reticulum] ⇌ (5Z,8Z,11Z)-eicosatrienoylcarnitine [endoplasmic reticulum] + L-carnitine [cytosol]. MAR02847, encoded by V3C99_005356.
- (5Z,8Z,11Z)-eicosatrienoyl-CoA + L-carnitine ⇌ (5Z,8Z,11Z)-eicosatrienoylcarnitine + CoA in the endoplasmic reticulum. MAR02848, encoded by V3C99_012483.
- heneicosanoylcarnitine [endoplasmic reticulum] + L-carnitine [cytosol] ⇌ heneicosanoylcarnitine [cytosol] + L-carnitine [endoplasmic reticulum]. MAR02849, encoded by V3C99_005356.
- CoA + heneicosanoylcarnitine ⇌ heneicosanoyl-CoA + L-carnitine in the endoplasmic reticulum. MAR02850, encoded by V3C99_012483.
- docosanoylcarnitine [endoplasmic reticulum] + L-carnitine [cytosol] ⇌ docosanoylcarnitine [cytosol] + L-carnitine [endoplasmic reticulum]. MAR02851, encoded by V3C99_005356.
- CoA + docosanoylcarnitine ⇌ docosanoyl-CoA + L-carnitine in the endoplasmic reticulum. MAR02852, encoded by V3C99_012483.
- docosenoylcarnitine [endoplasmic reticulum] + L-carnitine [cytosol] ⇌ docosenoylcarnitine [cytosol] + L-carnitine [endoplasmic reticulum]. MAR02853, encoded by V3C99_005356.
- (13Z)-docosenoyl-CoA + L-carnitine ⇌ CoA + docosenoylcarnitine in the endoplasmic reticulum. MAR02854, encoded by V3C99_012483.
- docosenoylcarnitine(11) [endoplasmic reticulum] + L-carnitine [cytosol] ⇌ docosenoylcarnitine(11) [cytosol] + L-carnitine [endoplasmic reticulum]. MAR02855, encoded by V3C99_005356.
- (11Z)-docosenoyl-CoA + L-carnitine ⇌ CoA + docosenoylcarnitine(11) in the endoplasmic reticulum. MAR02856, encoded by V3C99_012483.
- L-carnitine [cytosol] + octadecatrienoylcarnitine [endoplasmic reticulum] ⇌ L-carnitine [endoplasmic reticulum] + octadecatrienoylcarnitine [cytosol]. MAR02857, encoded by V3C99_005356.
- CoA + octadecatrienoylcarnitine ⇌ L-carnitine + linolenoyl-CoA in the endoplasmic reticulum. MAR02859, encoded by V3C99_012483.
- (6Z,9Z,12Z,15Z)-octadecatetraenoylcarnitine [cytosol] + L-carnitine [endoplasmic reticulum] ⇌ (6Z,9Z,12Z,15Z)-octadecatetraenoylcarnitine [endoplasmic reticulum] + L-carnitine [cytosol]. MAR02861, encoded by V3C99_005356.
- (6Z,9Z,12Z,15Z)-octadecatetraenoyl-CoA + L-carnitine ⇌ (6Z,9Z,12Z,15Z)-octadecatetraenoylcarnitine + CoA in the endoplasmic reticulum. MAR02862, encoded by V3C99_012483.
- (8Z,11Z,14Z,17Z)-eicosatetraenoylcarnitine [cytosol] + L-carnitine [endoplasmic reticulum] ⇌ (8Z,11Z,14Z,17Z)-eicosatetraenoylcarnitine [endoplasmic reticulum] + L-carnitine [cytosol]. MAR02863, encoded by V3C99_005356.
- (8Z,11Z,14Z,17Z)-eicosatetraenoyl-CoA + L-carnitine ⇌ (8Z,11Z,14Z,17Z)-eicosatetraenoylcarnitine + CoA in the endoplasmic reticulum. MAR02864, encoded by V3C99_012483.
- (5Z,8Z,11Z,14Z,17Z)-eicosapentaenoylcarnitine [cytosol] + L-carnitine [endoplasmic reticulum] ⇌ (5Z,8Z,11Z,14Z,17Z)-eicosapentaenoylcarnitine [endoplasmic reticulum] + L-carnitine [cytosol]. MAR02865, encoded by V3C99_005356.
- (5Z,8Z,11Z,14Z,17Z)-eicosapentaenoyl-CoA + L-carnitine ⇌ (5Z,8Z,11Z,14Z,17Z)-eicosapentaenoylcarnitine + CoA in the endoplasmic reticulum. MAR02866, encoded by V3C99_012483.
- (7Z,10Z,13Z,16Z,19Z)-docosapentaenoylcarnitine [cytosol] + L-carnitine [endoplasmic reticulum] ⇌ (7Z,10Z,13Z,16Z,19Z)-docosapentaenoylcarnitine [endoplasmic reticulum] + L-carnitine [cytosol]. MAR02867, encoded by V3C99_005356.
- (7Z,10Z,13Z,16Z,19Z)-docosapentaenoyl-CoA + L-carnitine ⇌ (7Z,10Z,13Z,16Z,19Z)-docosapentaenoylcarnitine + CoA in the endoplasmic reticulum. MAR02868, encoded by V3C99_012483.
- docosahexaenoylcarnitine [endoplasmic reticulum] + L-carnitine [cytosol] ⇌ docosahexaenoylcarnitine [cytosol] + L-carnitine [endoplasmic reticulum]. MAR02869, encoded by V3C99_005356.
- (4Z,7Z,10Z,13Z,16Z,19Z)-docosahexaenoyl-CoA + L-carnitine ⇌ CoA + docosahexaenoylcarnitine in the endoplasmic reticulum. MAR02870, encoded by V3C99_012483.
- (11Z,14Z,17Z)-eicosatrienoylcarnitine [cytosol] + L-carnitine [endoplasmic reticulum] ⇌ (11Z,14Z,17Z)-eicosatrienoylcarnitine [endoplasmic reticulum] + L-carnitine [cytosol]. MAR02871, encoded by V3C99_005356.
- (11Z,14Z,17Z)-eicosatrienoyl-CoA + L-carnitine ⇌ (11Z,14Z,17Z)-eicosatrienoylcarnitine + CoA in the endoplasmic reticulum. MAR02872, encoded by V3C99_012483.
- 13,16,19-docosatrienoylcarnitine [cytosol] + L-carnitine [endoplasmic reticulum] ⇌ 13,16,19-docosatrienoylcarnitine [endoplasmic reticulum] + L-carnitine [cytosol]. MAR02873, encoded by V3C99_005356.
- 13,16,19-docosatrienoyl-CoA + L-carnitine ⇌ 13,16,19-docosatrienoylcarnitine + CoA in the endoplasmic reticulum. MAR02874, encoded by V3C99_012483.
- 10,13,16,19-docosatetraenoylcarnitine [cytosol] + L-carnitine [endoplasmic reticulum] ⇌ 10,13,16,19-docosatetraenoylcarnitine [endoplasmic reticulum] + L-carnitine [cytosol]. MAR02875, encoded by V3C99_005356.
- 10,13,16,19-docosatetraenoyl-CoA + L-carnitine ⇌ 10,13,16,19-docosatetraenoylcarnitine + CoA in the endoplasmic reticulum. MAR02876, encoded by V3C99_012483.
- 12,15,18,21-tetracosatetraenoylcarnitine [cytosol] + L-carnitine [endoplasmic reticulum] ⇌ 12,15,18,21-tetracosatetraenoylcarnitine [endoplasmic reticulum] + L-carnitine [cytosol]. MAR02878, encoded by V3C99_005356.
- 12,15,18,21-tetracosatetraenoyl-CoA + L-carnitine ⇌ 12,15,18,21-tetracosatetraenoylcarnitine + CoA in the endoplasmic reticulum. MAR02879, encoded by V3C99_012483.
- L-carnitine [cytosol] + linoleic-carnitine [endoplasmic reticulum] ⇌ L-carnitine [endoplasmic reticulum] + linoleic-carnitine [cytosol]. MAR02880, encoded by V3C99_005356.
- CoA + linoleic-carnitine ⇌ L-carnitine + linoleoyl-CoA in the endoplasmic reticulum. palmitoyl-CoA:L-carnitine O-palmitoyltransferase, encoded by V3C99_012483.
- gamma-linolenoylcarnitine [endoplasmic reticulum] + L-carnitine [cytosol] ⇌ gamma-linolenoylcarnitine [cytosol] + L-carnitine [endoplasmic reticulum]. MAR02884, encoded by V3C99_005356.
- CoA + gamma-linolenoylcarnitine ⇌ gamma-linolenoyl-CoA + L-carnitine in the endoplasmic reticulum. MAR02886, encoded by V3C99_012483.
- eicosatrienoylcarnitine [endoplasmic reticulum] + L-carnitine [cytosol] ⇌ eicosatrienoylcarnitine [cytosol] + L-carnitine [endoplasmic reticulum]. MAR02888, encoded by V3C99_005356.
- CoA + eicosatrienoylcarnitine ⇌ dihomo-gamma-linolenoyl-CoA + L-carnitine in the endoplasmic reticulum. MAR02890, encoded by V3C99_012483.
- arachidonyl-carnitine [endoplasmic reticulum] + L-carnitine [cytosol] ⇌ arachidonyl-carnitine [cytosol] + L-carnitine [endoplasmic reticulum]. MAR02892, encoded by V3C99_005356.
- arachidonyl-carnitine + CoA ⇌ arachidonyl-CoA + L-carnitine in the endoplasmic reticulum. palmitoyl-CoA:L-carnitine O-palmitoyltransferase, encoded by V3C99_012483.
- L-carnitine [cytosol] + ocosatetraenoylcarnitine [endoplasmic reticulum] ⇌ L-carnitine [endoplasmic reticulum] + ocosatetraenoylcarnitine [cytosol]. MAR02896, encoded by V3C99_005356.
- (7Z,10Z,13Z,16Z)-docosatetraenoyl-CoA + L-carnitine ⇌ CoA + ocosatetraenoylcarnitine in the endoplasmic reticulum. MAR02897, encoded by V3C99_012483.
- (4Z,7Z,10Z,13Z,16Z)-docosapentaenoylcarnitine [cytosol] + L-carnitine [endoplasmic reticulum] ⇌ (4Z,7Z,10Z,13Z,16Z)-docosapentaenoylcarnitine [endoplasmic reticulum] + L-carnitine [cytosol]. MAR02898, encoded by V3C99_005356.
- (4Z,7Z,10Z,13Z,16Z)-docosapentaenoyl-CoA + L-carnitine ⇌ (4Z,7Z,10Z,13Z,16Z)-docosapentaenoylcarnitine + CoA in the endoplasmic reticulum. MAR02899, encoded by V3C99_012483.
- eicosadienoylcarnitine [endoplasmic reticulum] + L-carnitine [cytosol] ⇌ eicosadienoylcarnitine [cytosol] + L-carnitine [endoplasmic reticulum]. MAR02900, encoded by V3C99_005356.
- (11Z,14Z)-eicosadienoyl-CoA + L-carnitine ⇌ CoA + eicosadienoylcarnitine in the endoplasmic reticulum. MAR02901, encoded by V3C99_012483.
- (13Z,16Z)-docosadienoylcarnitine [cytosol] + L-carnitine [endoplasmic reticulum] ⇌ (13Z,16Z)-docosadienoylcarnitine [endoplasmic reticulum] + L-carnitine [cytosol]. MAR02902, encoded by V3C99_005356.
- (13Z,16Z)-docosadienoyl-CoA + L-carnitine ⇌ (13Z,16Z)-docosadienoylcarnitine + CoA + H+ in the endoplasmic reticulum. MAR02903, encoded by V3C99_012483.
- 10,13,16-docosatrienoylcarnitine [cytosol] + L-carnitine [endoplasmic reticulum] ⇌ 10,13,16-docosatrienoylcarnitine [endoplasmic reticulum] + L-carnitine [cytosol]. MAR02904, encoded by V3C99_005356.
- 10,13,16-docosatrienoyl-CoA + L-carnitine ⇌ 10,13,16-docosatrienoylcarnitine + CoA in the endoplasmic reticulum. MAR02905, encoded by V3C99_012483.
- CoA + tricosanoylcarnitine ⇌ L-carnitine + tricosanoyl-CoA in the cytosol. MAR02906, encoded by V3C99_010763.
- L-carnitine [cytosol] + tricosanoylcarnitine [endoplasmic reticulum] ⇌ L-carnitine [endoplasmic reticulum] + tricosanoylcarnitine [cytosol]. MAR02907, encoded by V3C99_005356.
- CoA + tricosanoylcarnitine ⇌ L-carnitine + tricosanoyl-CoA in the endoplasmic reticulum. MAR02908, encoded by V3C99_012483.
- L-carnitine [cytosol] + tetracosanoylcarnitine [endoplasmic reticulum] ⇌ L-carnitine [endoplasmic reticulum] + tetracosanoylcarnitine [cytosol]. MAR02910, encoded by V3C99_005356.
- CoA + tetracosanoylcarnitine ⇌ L-carnitine + tetracosanoyl-CoA in the endoplasmic reticulum. MAR02911, encoded by V3C99_012483.
- (15Z)-tetracosenoylcarnitine [cytosol] + L-carnitine [endoplasmic reticulum] ⇌ (15Z)-tetracosenoylcarnitine [endoplasmic reticulum] + L-carnitine [cytosol]. MAR02913, encoded by V3C99_005356.
- (15Z)-tetracosenoyl-CoA + L-carnitine ⇌ (15Z)-tetracosenoylcarnitine + CoA in the endoplasmic reticulum. MAR02914, encoded by V3C99_012483.
- CoA + tetracosanoylcarnitine ⇌ L-carnitine + tetracosanoyl-CoA in the cytosol. MAR02909, encoded by V3C99_010763.
- (15Z)-tetracosenoyl-CoA + L-carnitine ⇌ (15Z)-tetracosenoylcarnitine + CoA in the cytosol. MAR02912, encoded by V3C99_010763.
- CoA + hexacosanoylcarnitine ⇌ hexacosanoyl-CoA + L-carnitine in the cytosol. MAR02915, encoded by V3C99_010763.
- hexacosanoylcarnitine [endoplasmic reticulum] + L-carnitine [cytosol] ⇌ hexacosanoylcarnitine [cytosol] + L-carnitine [endoplasmic reticulum]. MAR02916, encoded by V3C99_005356.
- CoA + hexacosanoylcarnitine ⇌ hexacosanoyl-CoA + L-carnitine in the endoplasmic reticulum. MAR02917, encoded by V3C99_012483.
- hexacosenoylcarnitine [endoplasmic reticulum] + L-carnitine [cytosol] ⇌ hexacosenoylcarnitine [cytosol] + L-carnitine [endoplasmic reticulum]. MAR02919, encoded by V3C99_005356.
- CoA + hexacosenoylcarnitine ⇌ hexacosenoyl-CoA + L-carnitine in the cytosol. MAR02918, encoded by V3C99_010763.
- (9Z,12Z,15Z,18Z,21Z)-tetracosapentaenoyl-CoA + L-carnitine ⇌ (9Z,12Z,15Z,18Z,21Z)-tetracosapentaenoylcarnitine + CoA in the cytosol. MAR02921, encoded by V3C99_010763.
- (9Z,12Z,15Z,18Z,21Z)-tetracosapentaenoylcarnitine [cytosol] + L-carnitine [endoplasmic reticulum] ⇌ (9Z,12Z,15Z,18Z,21Z)-tetracosapentaenoylcarnitine [endoplasmic reticulum] + L-carnitine [cytosol]. MAR02922, encoded by V3C99_005356.
- (9Z,12Z,15Z,18Z,21Z)-tetracosapentaenoyl-CoA + L-carnitine ⇌ (9Z,12Z,15Z,18Z,21Z)-tetracosapentaenoylcarnitine + CoA in the endoplasmic reticulum. MAR02923, encoded by V3C99_012483.
- (9Z,12Z,15Z,18Z)-tetracosatetraenoyl-CoA + L-carnitine ⇌ (9Z,12Z,15Z,18Z)-tetracosatetraenoylcarnitine + CoA in the cytosol. MAR02924, encoded by V3C99_010763.
- (9Z,12Z,15Z,18Z)-tetracosatetraenoylcarnitine [cytosol] + L-carnitine [endoplasmic reticulum] ⇌ (9Z,12Z,15Z,18Z)-tetracosatetraenoylcarnitine [endoplasmic reticulum] + L-carnitine [cytosol]. MAR02925, encoded by V3C99_005356.
- (9Z,12Z,15Z,18Z)-tetracosatetraenoyl-CoA + L-carnitine ⇌ (9Z,12Z,15Z,18Z)-tetracosatetraenoylcarnitine + CoA in the endoplasmic reticulum. MAR02926, encoded by V3C99_012483.
- (6Z,9Z,12Z,15Z,18Z)-tetracosapentaenoyl-CoA + L-carnitine ⇌ (6Z,9Z,12Z,15Z,18Z)-tetracosapentaenoylcarnitine + CoA in the cytosol. MAR02927, encoded by V3C99_010763.
- (6Z,9Z,12Z,15Z,18Z)-tetracosapentaenoylcarnitine [cytosol] + L-carnitine [endoplasmic reticulum] ⇌ (6Z,9Z,12Z,15Z,18Z)-tetracosapentaenoylcarnitine [endoplasmic reticulum] + L-carnitine [cytosol]. MAR02928, encoded by V3C99_005356.
- (6Z,9Z,12Z,15Z,18Z)-tetracosapentaenoyl-CoA + L-carnitine ⇌ (6Z,9Z,12Z,15Z,18Z)-tetracosapentaenoylcarnitine + CoA in the endoplasmic reticulum. MAR02929, encoded by V3C99_012483.
- (6Z,9Z,12Z,15Z,18Z,21Z)-tetracosahexaenoyl-CoA + L-carnitine ⇌ (6Z,9Z,12Z,15Z,18Z,21Z)-tetracosahexaenoylcarnitine + CoA in the cytosol. MAR02930, encoded by V3C99_010763.
- (6Z,9Z,12Z,15Z,18Z,21Z)-tetracosahexaenoylcarnitine [cytosol] + L-carnitine [endoplasmic reticulum] ⇌ (6Z,9Z,12Z,15Z,18Z,21Z)-tetracosahexaenoylcarnitine [endoplasmic reticulum] + L-carnitine [cytosol]. MAR02931, encoded by V3C99_005356.
- (6Z,9Z,12Z,15Z,18Z,21Z)-tetracosahexaenoyl-CoA + L-carnitine ⇌ (6Z,9Z,12Z,15Z,18Z,21Z)-tetracosahexaenoylcarnitine + CoA in the endoplasmic reticulum. MAR02932, encoded by V3C99_012483.
- CoA + hexacosenoylcarnitine ⇌ hexacosenoyl-CoA + L-carnitine in the endoplasmic reticulum. MAR02920, encoded by V3C99_012483.